Ubiquinone biosynthesis in Photorhabdus luminescens

Class: Cofactor biosynthesis. Proteins placed by automatic annotation (unreviewed entries).

Member: chorismate lyase (EC 4.1.3.40). Genes: ubiC (SAMN02982990_03365, A0A1G5R9A4)
  chorismate = 4-hydroxybenzoate + pyruvate [RHEA:16505]
Member: 4-hydroxybenzoate polyprenyltransferase (EC 2.5.1.39). Genes: ubiA (SAMN02982990_03364, A0A1G5R7C7)
  all-trans-octaprenyl diphosphate + 4-hydroxybenzoate = 4-hydroxy-3-(all-trans-octaprenyl)benzoate + diphosphate [RHEA:27782]
Member: 2-methoxy-6-polyprenyl-1,4-benzoquinol methylase (EC 2.1.1.201); demethylmenaquinone methyltransferase (EC 2.1.1.163). Genes: ubiE (SAMN02982990_02240, A0A1G5QS21)
  a 2-methoxy-6-(all-trans-polyprenyl)benzene-1,4-diol + S-adenosyl-L-methionine = a 5-methoxy-2-methyl-3-(all-trans-polyprenyl)benzene-1,4-diol + S-adenosyl-L-homocysteine + H(+) [RHEA:28286]
  a 2-demethylmenaquinol + S-adenosyl-L-methionine = a menaquinol + S-adenosyl-L-homocysteine + H(+) [RHEA:42640]
Member: 4-hydroxy-3-polyprenylbenzoate decarboxylase (EC 4.1.1.98). Genes: ubiD (SAMN02982990_02248, A0A1G5QU33)
  a 4-hydroxy-3-(all-trans-polyprenyl)benzoate + H(+) = a 2-(all-trans-polyprenyl)phenol + CO2 [RHEA:41680]
Member: 3-demethylubiquinol 3-O-methyltransferase (EC 2.1.1.64); 2-polyprenyl-6-hydroxyphenol methylase (EC 2.1.1.222). Genes: ubiG (SAMN02982990_02334, A0A1G5QTF4)
  a 3-demethylubiquinol + S-adenosyl-L-methionine = a ubiquinol + S-adenosyl-L-homocysteine + H(+) [RHEA:44380]
  a 3-(all-trans-polyprenyl)benzene-1,2-diol + S-adenosyl-L-methionine = a 2-methoxy-6-(all-trans-polyprenyl)phenol + S-adenosyl-L-homocysteine + H(+) [RHEA:31411]
Other members. Genes: SAMN02982990_00702 (A0A1G5Q0G9), SAMN02982990_00701 (A0A1G5Q173), ubiK (SAMN02982990_01904, A0A1G5QMC1), ubiJ (SAMN02982990_02241, A0A1G5QS31), ubiB (SAMN02982990_02242, A0A1G5QSB8), SAMN02982990_03078 (A0A1G5R4C2)
